Organism: Candidatus Propionivibrio aalborgensis. Proteins placed by automatic annotation (unreviewed entries).

Sub-pathway: L-homocysteine from S-adenosyl-L-homocysteine
Step 1 of 1: adenosylhomocysteinase (EC 3.13.2.1). Genes: ahcY (PROAA_1680021, A0A1A8XKZ7)
  S-adenosyl-L-homocysteine + H2O = L-homocysteine + adenosine [RHEA:21708]

Pathway: L-homocysteine biosynthesis (amino-acid biosynthesis) in Candidatus Propionivibrio aalborgensis.
